# Oxidative phosphorylation - Methylobacterium brachiatum
KEGG pathway mbrc00190
Organism: Methylobacterium brachiatum (Prokaryotes > Bacteria > Alphaproteobacteria > Methylobacterium)
The steps and any description are KEGG's general ones. This genome's genes are matched to them by orthology.
Only part of this genome's gene assignments is listed here.
Class: Metabolism > Energy metabolism

Reactions:
- Ubiquinone + NADH + H+ => Ubiquinol + NAD+. Ubiquinone + NADH + H+ + 4 H+ <=> Ubiquinol + NAD+ + 4 H+ (R11945, EC 7.1.1.2). Catalysed by NADH-quinone oxidoreductase subunit E: nuoE (EBB05_04690); NADH-quinone oxidoreductase subunit F: nuoF (EBB05_04695); NADH-quinone oxidoreductase subunit H: nuoH (EBB05_04710); NADH-quinone oxidoreductase subunit K: nuoK (EBB05_04725); NADH-quinone oxidoreductase subunit M: EBB05_04735; NADH-quinone oxidoreductase subunit N: nuoN (EBB05_04740).

Other genes on the map:
- cydX (EBB05_04510): cytochrome bd-I ubiquinol oxidase subunit X [K00424; EC 7.1.1.7]
- atpD (EBB05_11615): F-type H+/Na+-transporting ATPase subunit beta [K02112; EC 7.1.2.2, 7.2.2.1]
- cyoB (EBB05_08205): cytochrome o ubiquinol oxidase subunit I [K02298; EC 7.1.1.3]
- ppk2 (EBB05_28260): polyphosphate kinase [K22468; EC 2.7.4.34]

Modules complete in this genome:
- NADH:quinone oxidoreductase, prokaryotes (M00144)
- F-type ATPase, prokaryotes and chloroplasts (M00157)
